Organism: Parafrankia soli. Proteins placed by automatic annotation (unreviewed entries).

Member. Genes: BBK14_02975 (A0A1S1QUQ1)
  1,2-di-(9Z-octadecenoyl)-sn-glycero-3-cytidine-5'-diphosphate + 1D-myo-inositol 3-phosphate = 1,2-di-(9Z-octadecenoyl)-sn-glycero-3-phospho-(1D-myo-inositol-3-phosphate) + CMP + H(+) [RHEA:61216]
  a CDP-1,2-diacyl-sn-glycerol + 1D-myo-inositol 3-phosphate = a 1,2-diacyl-sn-glycero-3-phospho-(1D-myo-inositol-3-phosphate) + CMP + H(+) [RHEA:60504]

Pathway: phosphatidylinositol phosphate biosynthesis (phospholipid metabolism) in Parafrankia soli.
